Transport, Inner Membrane in Corynebacterium crudilactis JZ16
Subsystem of EMBL GEMs Corynebacterium crudilactis JZ16, a genome-scale metabolic model of Corynebacterium crudilactis JZ16. It holds 103 reactions and 44 genes.
The model file names no subsystems; reactions are grouped by the subsystem or pathway that their identifiers have in BiGG, VMH, KEGG or MetaCyc, so a group may be only a fragment of its pathway.

1. 1,2 diacylglycerol transport via flipping (periplasm to cytoplasm, n-C12:0) (12DGR120tipp)
   1,2-Diacyl-sn-glycerol (didodecanoyl, n-C12:0) [periplasm] -> 1,2-Diacyl-sn-glycerol (didodecanoyl, n-C12:0) [cytosol]

2. 1,2 diacylglycerol transport via flipping (periplasm to cytoplasm, n-C16:0) (12DGR160tipp)
   1,2-Diacyl-sn-glycerol (dihexadecanoyl, n-C16:0) [periplasm] -> 1,2-Diacyl-sn-glycerol (dihexadecanoyl, n-C16:0) [cytosol]

3. 1,2 diacylglycerol transport via flipping (periplasm to cytoplasm, n-C16:1) (12DGR161tipp)
   1,2-Diacyl-sn-glycerol (dihexadec-9-enoyl, n-C16:1) [periplasm] -> 1,2-Diacyl-sn-glycerol (dihexadec-9-enoyl, n-C16:1) [cytosol]

4. 1,2 diacylglycerol transport via flipping (periplasm to cytoplasm, n-C18:0) (12DGR180tipp)
   1,2-Diacyl-sn-glycerol (dioctadecanoyl, n-C18:0) [periplasm] -> 1,2-Diacyl-sn-glycerol (dioctadecanoyl, n-C18:0) [cytosol]

5. 1,2 diacylglycerol transport via flipping (periplasm to cytoplasm, n-C18:1) (12DGR181tipp)
   1,2-Diacyl-sn-glycerol (dioctadec-11-enoyl, n-C18:1) [periplasm] -> 1,2-Diacyl-sn-glycerol (dioctadec-11-enoyl, n-C18:1) [cytosol]

6. 2-Acyl-sn-glycero-3-phosphoethanolamine (n-C12:0) transporter via facilitated diffusion (periplasm) (2AGPE120tipp)
   2-Acyl-sn-glycero-3-phosphoethanolamine (n-C12:0) [periplasm] -> 2-Acyl-sn-glycero-3-phosphoethanolamine (n-C12:0) [cytosol]

7. 2-Acyl-sn-glycero-3-phosphoethanolamine (n-C14:0) transporter via facilitated diffusion (periplasm) (2AGPE140tipp)
   2-Acyl-sn-glycero-3-phosphoethanolamine (n-C14:0) [periplasm] -> 2-Acyl-sn-glycero-3-phosphoethanolamine (n-C14:0) [cytosol]

8. 2-Acyl-sn-glycero-3-phosphoethanolamine (n-C14:1) transporter via facilitated diffusion (periplasm) (2AGPE141tipp)
   2-Acyl-sn-glycero-3-phosphoethanolamine (n-C14:1) [periplasm] -> 2-Acyl-sn-glycero-3-phosphoethanolamine (n-C14:1) [cytosol]

9. 2-Acyl-sn-glycero-3-phosphoethanolamine (n-C16:0) transporter via facilitated diffusion (periplasm) (2AGPE160tipp)
   2-Acyl-sn-glycero-3-phosphoethanolamine (n-C16:0) [periplasm] -> 2-Acyl-sn-glycero-3-phosphoethanolamine (n-C16:0) [cytosol]

10. 2-Acyl-sn-glycero-3-phosphoethanolamine (n-C16:1) transporter via facilitated diffusion (periplasm) (2AGPE161tipp)
   2-Acyl-sn-glycero-3-phosphoethanolamine (n-C16:1) [periplasm] -> 2-Acyl-sn-glycero-3-phosphoethanolamine (n-C16:1) [cytosol]

11. 2-Acyl-sn-glycero-3-phosphoethanolamine (n-C18:0) transporter via facilitated diffusion (periplasm) (2AGPE180tipp)
   2-Acyl-sn-glycero-3-phosphoethanolamine (n-C18:0) [periplasm] -> 2-Acyl-sn-glycero-3-phosphoethanolamine (n-C18:0) [cytosol]

12. 2DHGLCNkt tpp (2DHGLCNkt_tpp)
   H+ [periplasm] + 2-Dehydro-D-gluconate [periplasm] -> H+ [cytosol] + 2-Dehydro-D-gluconate [cytosol]

13. 4-hydroxybenzoaldehyde transport in via proton symport  (periplasm) (4HBALDt2pp)
   H+ [periplasm] + 4-Hydroxybenzaldehyde [periplasm] -> H+ [cytosol] + 4-Hydroxybenzaldehyde [cytosol]

14. 4 hydroxyphenylacetate transport in via proton symport periplasm (4HOXPACt2pp)
   H+ [periplasm] + 4-Hydroxyphenylacetate [periplasm] -> H+ [cytosol] + 4-Hydroxyphenylacetate [cytosol]
   Genes: WP_066563529.1 or WP_066566854.1

15. 5-Dehydro-D-gluconate transport via proton symport, reversible (periplasm) (5DGLCNt2rpp)
   5-Dehydro-D-gluconate [periplasm] + H+ [periplasm] <-> 5-Dehydro-D-gluconate [cytosol] + H+ [cytosol]
   Genes: WP_066568845.1

16. 4-aminobutyrate transport in via proton symport (periplasm) (ABUTt2pp)
   4-Aminobutanoate [periplasm] + H+ [periplasm] -> 4-Aminobutanoate [cytosol] + H+ [cytosol]
   Genes: WP_066565189.1

17. D-alanyl-D-alanine (DalaDala) transport via ABC system (periplasm) (ALAALAabcpp)
   ATP [cytosol] + H2O [cytosol] + D-Alanyl-D-alanine [periplasm] -> ADP [cytosol] + D-Alanyl-D-alanine [cytosol] + H+ [cytosol] + Phosphate [cytosol]
   Genes: WP_066566270.1 and WP_066567143.1 and WP_066568021.1 and WP_066568025.1 and WP_066568647.1

18. L-alanine transport in via proton symport (periplasm) (ALAt2pp)
   L-Alanine [periplasm] + H+ [periplasm] -> L-Alanine [cytosol] + H+ [cytosol]
   Genes: WP_074025386.1

19. Arsenite transporter via sodium antiport (periplasm) (ASO3t4pp)
   Arsenite [cytosol] + Sodium [periplasm] -> Sodium [cytosol] + Arsenite [periplasm]
   Genes: WP_066565711.1

20. L-aspartate transport in via proton symport (periplasm) (ASPt2pp)
   L-Aspartate [periplasm] + H+ [periplasm] -> L-Aspartate [cytosol] + H+ [cytosol]
   Genes: WP_066567771.1

21. Beta-alanine transport in via proton symport (periplasm) (BALAt2pp)
   Beta-Alanine [periplasm] + H+ [periplasm] -> Beta-Alanine [cytosol] + H+ [cytosol]
   Genes: WP_074025386.1

22. Butanesulfonate transport via ABC system (periplasm) (BUTSO3abcpp)
   ATP [cytosol] + H2O [cytosol] + Butanesulfonate [periplasm] -> ADP [cytosol] + Butanesulfonate [cytosol] + H+ [cytosol] + Phosphate [cytosol]

23. Butyrate transport via proton symport, reversible (periplasm) (BUTt2rpp)
   Butyrate (n-C4:0) [periplasm] + H+ [periplasm] <-> Butyrate (n-C4:0) [cytosol] + H+ [cytosol]
   Genes: WP_066569615.1

24. Benzyl alcohol transport in via proton symport (periplasm) (BZALCt2pp)
   H+ [periplasm] + Benzyl alcohol [periplasm] -> H+ [cytosol] + Benzyl alcohol [cytosol]

25. Benzoate transport in via proton symport (periplasm) (BZt1pp)
   H+ [periplasm] + Benzoate [periplasm] -> H+ [cytosol] + Benzoate [cytosol]
   Genes: WP_099092718.1

26. Cellobiose transport via PEPPyr PTS (CELBpts)
   Phosphoenolpyruvate [cytosol] + Cellobiose [extracellular space] -> Pyruvate [cytosol] + 6pgg c [cytosol]

27. L-Cysteinylglycine (Cys-Gly) transport via ABC system (periplasm) (CGLYabcpp)
   ATP [cytosol] + H2O [cytosol] + Cys-Gly [periplasm] -> ADP [cytosol] + Cys-Gly [cytosol] + H+ [cytosol] + Phosphate [cytosol]
   Genes: WP_066566270.1 and WP_066567143.1 and WP_066568021.1 and WP_066568025.1 and WP_066568647.1

28. Choline transport via proton symport (periplasm) (CHLt2pp)
   Choline [periplasm] + H+ [periplasm] -> Choline [cytosol] + H+ [cytosol]
   Genes: WP_066567616.1

29. L-carnitine outward transport (H+ antiport) (CRNt2rpp)
   L-Carnitine [periplasm] + H+ [periplasm] <-> L-Carnitine [cytosol] + H+ [cytosol]
   Genes: WP_066569173.1

30. Crotonobetaine transport via ABC system (periplasm) (CTBTabcpp)
   ATP [cytosol] + H2O [cytosol] + Crotonobetaine [periplasm] -> ADP [cytosol] + Crotonobetaine [cytosol] + H+ [cytosol] + Phosphate [cytosol]

31. Cronobetaine outward transport (H+ antiport) (CTBTt2rpp)
   Crotonobetaine [periplasm] + H+ [periplasm] <-> Crotonobetaine [cytosol] + H+ [cytosol]
   Genes: WP_066569173.1

32. D-alanine transport in via proton symport (periplasm) (DALAt2pp)
   D-Alanine [periplasm] + H+ [periplasm] -> D-Alanine [cytosol] + H+ [cytosol]
   Genes: WP_074025386.1

33. D-arabinose transport via proton antiport (periplasm) (DARBt3ipp)
   H+ [periplasm] + D Arabinose [cytosol] -> H+ [cytosol] + D Arabinose [periplasm]
   Genes: WP_066563578.1 or WP_066564806.1 or WP_066565131.1

34. D-serine transport in via proton symport (periplasm) (DSERt2pp)
   H+ [periplasm] + D-Serine [periplasm] -> H+ [cytosol] + D-Serine [cytosol]
   Genes: WP_074025386.1

35. Iron (II) transport via ABC system (GTP) (periplasm) (FE2Gabcpp)
   GTP [cytosol] + H2O [cytosol] + Fe2+ [periplasm] -> Fe2+ [cytosol] + GDP [cytosol] + H+ [cytosol] + Phosphate [cytosol]
   Genes: WP_066567015.1

36. Iron (III) transport via ABC system (GTP) (periplasm) (FE3Gabcpp)
   GTP [cytosol] + H2O [cytosol] + Fe3+ [periplasm] -> Fe3+ [cytosol] + GDP [cytosol] + H+ [cytosol] + Phosphate [cytosol]
   Genes: WP_066567015.1

37. Enterochelin transport2 via ABC system periplasm (FEENTER2tpp)
   ATP [cytosol] + Enterochelin [cytosol] + H2O [cytosol] -> ADP [cytosol] + H+ [cytosol] + Phosphate [cytosol] + Enterochelin [periplasm]
   Genes: WP_066565210.1

38. Enterochelin transport (secretion) (FEENTERtpp)
   Enterochelin [cytosol] + H+ [periplasm] -> H+ [cytosol] + Enterochelin [periplasm]
   Genes: WP_066563455.1

39. Formamide transport (FOAMtrpp)
   Formamide [cytosol] <-> Formamide [periplasm]

40. Fructose transport via PEP:Pyr PTS (f6p generating) (periplasm) (FRUpts2pp)
   Phosphoenolpyruvate [cytosol] + D-Fructose [periplasm] -> D-Fructose 6-phosphate [cytosol] + Pyruvate [cytosol]

41. D-fructuronate transport via proton symport, reversible (periplasm) (FRUURt2rpp)
   D-Fructuronate [periplasm] + H+ [periplasm] <-> D-Fructuronate [cytosol] + H+ [cytosol]
   Genes: WP_066568713.1

42. Sn-glycerol-3-phosphoethanolamine transport via ABC system (periplasm) (G3PEabcpp)
   ATP [cytosol] + H2O [cytosol] + Sn-Glycero-3-phosphoethanolamine [periplasm] -> ADP [cytosol] + Sn-Glycero-3-phosphoethanolamine [cytosol] + H+ [cytosol] + Phosphate [cytosol]

43. D-gluconate transport via proton symport, reversible (periplasm) (GLCNt2rpp)
   D-Gluconate [periplasm] + H+ [periplasm] <-> D-Gluconate [cytosol] + H+ [cytosol]
   Genes: WP_066568713.1 or WP_066568845.1

44. D-glucuronate transport via proton symport, reversible (periplasm) (GLCURt2rpp)
   D-Glucuronate [periplasm] + H+ [periplasm] <-> D-Glucuronate [cytosol] + H+ [cytosol]
   Genes: WP_082868762.1

45. L-glutamate transport via proton symport, reversible (periplasm) (GLUt2rpp)
   L-Glutamate [periplasm] + H+ [periplasm] <-> L-Glutamate [cytosol] + H+ [cytosol]
   Genes: WP_066567771.1

46. Glycine betaine transport via proton symport (periplasm) (GLYBt2pp)
   Glycine betaine [periplasm] + H+ [periplasm] -> Glycine betaine [cytosol] + H+ [cytosol]
   Genes: WP_066569173.1

47. Glycerol transport via channel (periplasm) (GLYCtpp)
   Glycerol [cytosol] <-> Glycerol [periplasm]
   Genes: none (spontaneous)

48. Glycine transport in via proton symport (periplasm) (GLYt2pp)
   Glycine [periplasm] + H+ [periplasm] -> Glycine [cytosol] + H+ [cytosol]
   Genes: WP_074025386.1

49. H2O transport via diffusion (periplasm) (H2Otpp)
   H2O [periplasm] <-> H2O [cytosol]
   Genes: none (spontaneous)

50. Hexanoate transport via proton symport, reversible (periplasm) (HEXt2rpp)
   H+ [periplasm] + Hexanoate (n-C6:0) [periplasm] <-> H+ [cytosol] + Hexanoate (n-C6:0) [cytosol]
   Genes: WP_066569615.1

51. L-histidine transport via ABC system (periplasm) (HISabcpp), EC 3.6.3.21
   ATP [cytosol] + H2O [cytosol] + L-Histidine [periplasm] -> ADP [cytosol] + H+ [cytosol] + L-Histidine [cytosol] + Phosphate [cytosol]
   Genes: WP_066565399.1 and WP_066565401.1

52. L-idonate transport via proton symport, reversible (periplasm) (IDONt2rpp), EC 3.6.3
   H+ [periplasm] + L-Idonate [periplasm] <-> H+ [cytosol] + L-Idonate [cytosol]
   Genes: WP_066568845.1

53. Melibiose transport in via antiport (periplasm) (MELIBt3ipp)
   Melibiose [cytosol] + H+ [periplasm] -> H+ [cytosol] + Melibiose [periplasm]
   Genes: WP_066564806.1 or WP_066565131.1

54. Phosphatidate transport via ABC system (n-C12:0, periplasm) (PA120abcpp)
   ATP [cytosol] + H2O [cytosol] + 1,2-didodecanoyl-sn-glycerol 3-phosphate [cytosol] -> ADP [cytosol] + H+ [cytosol] + Phosphate [cytosol] + 1,2-didodecanoyl-sn-glycerol 3-phosphate [periplasm]
   Genes: WP_066565090.1 or WP_066565563.1 or WP_066567054.1

55. Phosphatidate transport via ABC system (n-C16:0, periplasm) (PA160abcpp)
   ATP [cytosol] + H2O [cytosol] + 1,2-dihexadecanoyl-sn-glycerol 3-phosphate [cytosol] -> ADP [cytosol] + H+ [cytosol] + Phosphate [cytosol] + 1,2-dihexadecanoyl-sn-glycerol 3-phosphate [periplasm]
   Genes: WP_066565090.1 or WP_066565563.1 or WP_066567054.1

56. Phosphatidate transport via ABC system (n-C16:1, periplasm) (PA161abcpp)
   ATP [cytosol] + H2O [cytosol] + 1,2-dihexadec-9-enoyl-sn-glycerol 3-phosphate [cytosol] -> ADP [cytosol] + H+ [cytosol] + Phosphate [cytosol] + 1,2-dihexadec-9-enoyl-sn-glycerol 3-phosphate [periplasm]
   Genes: WP_066565090.1 or WP_066565563.1 or WP_066567054.1

57. Phosphatidate transport via ABC system (n-C18:0, periplasm) (PA180abcpp)
   ATP [cytosol] + H2O [cytosol] + 1,2-dioctadecanoyl-sn-glycerol 3-phosphate [cytosol] -> ADP [cytosol] + H+ [cytosol] + Phosphate [cytosol] + 1,2-dioctadecanoyl-sn-glycerol 3-phosphate [periplasm]
   Genes: WP_066565090.1 or WP_066565563.1 or WP_066567054.1

58. Phosphatidate transport via ABC system (n-C18:1, periplasm) (PA181abcpp)
   ATP [cytosol] + H2O [cytosol] + 1,2-dioctadec-11-enoyl-sn-glycerol 3-phosphate [cytosol] -> ADP [cytosol] + H+ [cytosol] + Phosphate [cytosol] + 1,2-dioctadec-11-enoyl-sn-glycerol 3-phosphate [periplasm]
   Genes: WP_066565090.1 or WP_066565563.1 or WP_066567054.1

59. Phosphatidylethanolamine transport via ABC system (n-C12:0, periplasm) (PE120abcpp)
   ATP [cytosol] + H2O [cytosol] + Phosphatidylethanolamine (didodecanoyl, n-C12:0) [cytosol] -> ADP [cytosol] + H+ [cytosol] + Phosphate [cytosol] + Phosphatidylethanolamine (didodecanoyl, n-C12:0) [periplasm]
   Genes: WP_066565090.1 or WP_066565563.1 or WP_066567054.1

60. Phosphatidylethanolamine transport via ABC system (n-C14:0, periplasm) (PE140abcpp)
   ATP [cytosol] + H2O [cytosol] + Phosphatidylethanolamine (ditetradecanoyl, n-C14:0) [cytosol] -> ADP [cytosol] + H+ [cytosol] + Phosphate [cytosol] + Phosphatidylethanolamine (ditetradecanoyl, n-C14:0) [periplasm]
   Genes: WP_066565090.1 or WP_066565563.1 or WP_066567054.1

61. Phosphatidylethanolamine transport via ABC system (n-C14:1, periplasm) (PE141abcpp)
   ATP [cytosol] + H2O [cytosol] + Phosphatidylethanolamine (ditetradec-7-enoyl, n-C14:1) [cytosol] -> ADP [cytosol] + H+ [cytosol] + Phosphate [cytosol] + Phosphatidylethanolamine (ditetradec-7-enoyl, n-C14:1) [periplasm]
   Genes: WP_066565090.1 or WP_066565563.1 or WP_066567054.1

62. Phosphatidylethanolamine transport via ABC system (n-C16:0, periplasm) (PE160abcpp)
   ATP [cytosol] + H2O [cytosol] + Phosphatidylethanolamine (dihexadecanoyl, n-C16:0) [cytosol] -> ADP [cytosol] + H+ [cytosol] + Phosphate [cytosol] + Phosphatidylethanolamine (dihexadecanoyl, n-C16:0) [periplasm]
   Genes: WP_066565090.1 or WP_066565563.1 or WP_066567054.1

63. Phosphatidylethanolamine transport via ABC system (n-C16:1, periplasm) (PE161abcpp)
   ATP [cytosol] + H2O [cytosol] + Phosphatidylethanolamine (dihexadec-9enoyl, n-C16:1) [cytosol] -> ADP [cytosol] + H+ [cytosol] + Phosphate [cytosol] + Phosphatidylethanolamine (dihexadec-9enoyl, n-C16:1) [periplasm]
   Genes: WP_066565090.1 or WP_066565563.1 or WP_066567054.1

64. Phosphatidylethanolamine transport via ABC system (n-C18:0, periplasm) (PE180abcpp)
   ATP [cytosol] + H2O [cytosol] + Phosphatidylethanolamine (dioctadecanoyl, n-C18:0) [cytosol] -> ADP [cytosol] + H+ [cytosol] + Phosphate [cytosol] + Phosphatidylethanolamine (dioctadecanoyl, n-C18:0) [periplasm]
   Genes: WP_066565090.1 or WP_066565563.1 or WP_066567054.1

65. Phosphatidylglycerol transport via ABC system (n-C12:0, periplasm) (PG120abcpp)
   ATP [cytosol] + H2O [cytosol] + Phosphatidylglycerol (didodecanoyl, n-C12:0) [cytosol] -> ADP [cytosol] + H+ [cytosol] + Phosphate [cytosol] + Phosphatidylglycerol (didodecanoyl, n-C12:0) [periplasm]
   Genes: WP_066565090.1 or WP_066565563.1 or WP_066567054.1

66. Phosphatidylglycerol transport via ABC system (n-C16:0, periplasm) (PG160abcpp)
   ATP [cytosol] + H2O [cytosol] + Phosphatidylglycerol (dihexadecanoyl, n-C16:0) [cytosol] -> ADP [cytosol] + H+ [cytosol] + Phosphate [cytosol] + Phosphatidylglycerol (dihexadecanoyl, n-C16:0) [periplasm]
   Genes: WP_066565090.1 or WP_066565563.1 or WP_066567054.1

67. Phosphatidylglycerol transport via ABC system (n-C16:1, periplasm) (PG161abcpp)
   ATP [cytosol] + H2O [cytosol] + Phosphatidylglycerol (dihexadec-9-enoyl, n-C16:1) [cytosol] -> ADP [cytosol] + H+ [cytosol] + Phosphate [cytosol] + Phosphatidylglycerol (dihexadec-9-enoyl, n-C16:1) [periplasm]
   Genes: WP_066565090.1 or WP_066565563.1 or WP_066567054.1

68. Phosphatidylglycerol transport via ABC system (n-C18:0, periplasm) (PG180abcpp)
   ATP [cytosol] + H2O [cytosol] + Phosphatidylglycerol (dioctadecanoyl, n-C18:0) [cytosol] -> ADP [cytosol] + H+ [cytosol] + Phosphate [cytosol] + Phosphatidylglycerol (dioctadecanoyl, n-C18:0) [periplasm]
   Genes: WP_066565090.1 or WP_066565563.1 or WP_066567054.1

69. Phosphatidylglycerol transport via ABC system (n-C18:1, periplasm) (PG181abcpp)
   ATP [cytosol] + H2O [cytosol] + Phosphatidylglycerol (dioctadec-11-enoyl, n-C18:1) [cytosol] -> ADP [cytosol] + H+ [cytosol] + Phosphate [cytosol] + Phosphatidylglycerol (dioctadec-11-enoyl, n-C18:1) [periplasm]
   Genes: WP_066565090.1 or WP_066565563.1 or WP_066567054.1

70. Phosphatidylglycerophosphate transport via ABC system (n-C12:0, periplasm) (PGP120abcpp)
   ATP [cytosol] + H2O [cytosol] + Phosphatidylglycerophosphate (didodecanoyl, n-C12:0) [cytosol] -> ADP [cytosol] + H+ [cytosol] + Phosphate [cytosol] + Phosphatidylglycerophosphate (didodecanoyl, n-C12:0) [periplasm]
   Genes: WP_066565090.1 or WP_066565563.1 or WP_066567054.1

71. Phosphatidylglycerophosphate transport via ABC system (n-C16:0, periplasm) (PGP160abcpp)
   ATP [cytosol] + H2O [cytosol] + Phosphatidylglycerophosphate (dihexadecanoyl, n-C16:0) [cytosol] -> ADP [cytosol] + H+ [cytosol] + Phosphate [cytosol] + Phosphatidylglycerophosphate (dihexadecanoyl, n-C16:0) [periplasm]
   Genes: WP_066565090.1 or WP_066565563.1 or WP_066567054.1

72. Phosphatidylglycerophosphate transport via ABC system (n-C18:0, periplasm) (PGP180abcpp)
   ATP [cytosol] + H2O [cytosol] + Phosphatidylglycerophosphate (dioctadecanoyl, n-C18:0) [cytosol] -> ADP [cytosol] + H+ [cytosol] + Phosphate [cytosol] + Phosphatidylglycerophosphate (dioctadecanoyl, n-C18:0) [periplasm]
   Genes: WP_066565090.1 or WP_066565563.1 or WP_066567054.1

73. Protoheme transport via ABC system (periplasm) (PHEMEabcpp), EC 3.6.3.41
   ATP [cytosol] + H2O [cytosol] + Protoheme [cytosol] -> ADP [cytosol] + H+ [cytosol] + Phosphate [cytosol] + Protoheme [periplasm]

74. Na+/Propionate symporter (periplasm) (PPAt4pp)
   Sodium [periplasm] + Propionate (n-C3:0) [periplasm] -> Sodium [cytosol] + Propionate (n-C3:0) [cytosol]
   Genes: WP_066565233.1

75. L-Prolinylglycine (Pro-Gly) transport via ABC system (periplasm) (PROGLYabcpp)
   ATP [cytosol] + H2O [cytosol] + L-Prolinylglycine [periplasm] -> ADP [cytosol] + H+ [cytosol] + Phosphate [cytosol] + L-Prolinylglycine [cytosol]
   Genes: WP_066566270.1 and WP_066567143.1 and WP_066568021.1 and WP_066568025.1 and WP_066568647.1

76. L-proline reversible transport via proton symport (periplasm) (PROt2rpp)
   H+ [periplasm] + L-Proline [periplasm] <-> H+ [cytosol] + L-Proline [cytosol]
   Genes: WP_066565227.1 or WP_066569173.1

77. Na+/Proline-L symporter (periplasm) (PROt4pp)
   Sodium [periplasm] + L-Proline [periplasm] -> Sodium [cytosol] + L-Proline [cytosol]
   Genes: WP_066565233.1

78. Putrescine transport via ABC system (periplasm) (PTRCabcpp), EC 3.6.3.31
   ATP [cytosol] + H2O [cytosol] + Putrescine [periplasm] -> ADP [cytosol] + H+ [cytosol] + Phosphate [cytosol] + Putrescine [cytosol]
   Genes: WP_066564253.1

79. Putrescine/ornithine antiporter (periplasm) (PTRCORNt7pp)
   Ornithine [cytosol] + Putrescine [periplasm] <-> Putrescine [cytosol] + Ornithine [periplasm]

80. Arginine/ornithine antiporter (periplasm) (ARGORNt7pp)
   Ornithine [cytosol] + L-Arginine [periplasm] <-> L-Arginine [cytosol] + Ornithine [periplasm]
   Genes: WP_066565094.1

81. L-arginine transport out via proton antiport (cytoplasm to periplasm) (ARGt3pp)
   L-Arginine [cytosol] + H+ [periplasm] -> H+ [cytosol] + L-Arginine [periplasm]
   Genes: WP_066565316.1

82. L-arginine transport via ABC system (periplasm) (ARGabcpp), EC 3.6.3.21
   ATP [cytosol] + H2O [cytosol] + L-Arginine [periplasm] -> ADP [cytosol] + L-Arginine [cytosol] + H+ [cytosol] + Phosphate [cytosol]
   Genes: WP_066565399.1 and WP_066565401.1

83. Salmochelin S4 transport via ABC system periplasm (SALCHS4abcpp)
   ATP [cytosol] + H2O [cytosol] + Salmochelin-S4 [cytosol] -> ADP [cytosol] + H+ [cytosol] + Phosphate [cytosol] + Salmochelin-S4 [periplasm]
   Genes: WP_066565210.1

84. Shikimate transport in via proton symport (periplasm) (SKMt2pp)
   H+ [periplasm] + Shikimate [periplasm] -> H+ [cytosol] + Shikimate [cytosol]
   Genes: WP_074025536.1

85. Tartrate/succinate antiporter (periplasm) (TARTRt7pp)
   Succinate [cytosol] + L-tartrate [periplasm] <-> L-tartrate [cytosol] + Succinate [periplasm]
   Genes: WP_066563581.1

86. Uracil transport in via proton symport (periplasm) (URAt2pp)
   H+ [periplasm] + Uracil [periplasm] -> H+ [cytosol] + Uracil [cytosol]
   Genes: WP_066566094.1

87. Uridine transport in via proton symport (periplasm) (URIt2pp)
   H+ [periplasm] + Uridine [periplasm] <-> H+ [cytosol] + Uridine [cytosol]

88. Vanillateproton symport transport (VANKpp)
   H+ [periplasm] + Vanillate [periplasm] <-> H+ [cytosol] + Vanillate [cytosol]
   Genes: WP_066567337.1

89. Vanillinproton symport transport (VNLNpp)
   H+ [periplasm] + Vanillin [periplasm] <-> H+ [cytosol] + Vanillin [cytosol]
   Genes: WP_066567337.1

90. L-arabinose transport via proton symport (periplasm) (ARBt2rpp)
   L-Arabinose [periplasm] + H+ [periplasm] <-> L-Arabinose [cytosol] + H+ [cytosol]

91. L-arabinose transport via proton antiport (periplasm) (ARBt3ipp)
   L-Arabinose [cytosol] + H+ [periplasm] -> H+ [cytosol] + L-Arabinose [periplasm]
   Genes: WP_066564806.1 or WP_066565131.1

92. Arsenate reversible transport via symport (periplasm) (ASO4rt2rpp)
   H+ [periplasm] + Arsenate [periplasm] <-> Arsenate [cytosol] + H+ [cytosol]

93. Arsenate transporter via sodium antiport (periplasm) (ASO4t4pp)
   Arsenate [cytosol] + Sodium [periplasm] -> Sodium [cytosol] + Arsenate [periplasm]
   Genes: WP_066565711.1

94. D-carnitine outward transport (H+ antiport) (CRNDt2rpp)
   D-Carnitine [periplasm] + H+ [periplasm] <-> D-Carnitine [cytosol] + H+ [cytosol]
   Genes: WP_066569173.1

95. L-carnitine/D-carnitine antiporter (periplasm) (CRNt8pp)
   D-Carnitine [cytosol] + L-Carnitine [periplasm] -> L-Carnitine [cytosol] + D-Carnitine [periplasm]

96. Glutathione export via ABC system (cytoplasm to periplasm) (GTHRDabc2pp)
   ATP [cytosol] + Reduced glutathione [cytosol] + H2O [cytosol] -> ADP [cytosol] + H+ [cytosol] + Phosphate [cytosol] + Reduced glutathione [periplasm]
   Genes: WP_066565090.1

97. Reduced glutathione via ABC system (periplasm) (GTHRDabcpp)
   ATP [cytosol] + H2O [cytosol] + Reduced glutathione [periplasm] -> ADP [cytosol] + Reduced glutathione [cytosol] + H+ [cytosol] + Phosphate [cytosol]
   Genes: (WP_066567140.1 and WP_066567143.1 and WP_066568018.1 and WP_066568666.1) or (WP_066567140.1 and WP_066567143.1 and WP_066568666.1 and WP_082868835.1)

98. Lactose transport via proton aniport (periplasm) (LCTSt3ipp)
   Lactose [cytosol] + H+ [periplasm] -> H+ [cytosol] + Lactose [periplasm]
   Genes: WP_066564806.1 or WP_066565131.1

99. Lactose transport via proton symport (periplasm) (LCTStpp)
   H+ [periplasm] + Lactose [periplasm] <-> H+ [cytosol] + Lactose [cytosol]

100. L-lysine transport via ABC system (periplasm) (LYSabcpp), EC 3.6.3.21
   ATP [cytosol] + H2O [cytosol] + L-Lysine [periplasm] -> ADP [cytosol] + H+ [cytosol] + L-Lysine [cytosol] + Phosphate [cytosol]
   Genes: WP_066565399.1 and WP_066565401.1

101. L-lysine transport out via proton antiport (cytoplasm to periplasm) (LYSt3pp)
   L-Lysine [cytosol] + H+ [periplasm] -> H+ [cytosol] + L-Lysine [periplasm]
   Genes: WP_066565316.1

102. L-threonine efflux transport via proton antiport (periplasm) (THRt2pp)
   L-Threonine [cytosol] + H+ [periplasm] -> H+ [cytosol] + L-Threonine [periplasm]
   Genes: WP_066567219.1 or WP_074025623.1

103. L-threonine reversible transport via proton symport (periplasm) (THRt2rpp)
   H+ [periplasm] + L-Threonine [periplasm] <-> H+ [cytosol] + L-Threonine [cytosol]